Phosphatidylglycerol biosynthesis in Ectothiorhodospira magna

Class: Phospholipid metabolism. Proteins placed by automatic annotation (unreviewed entries).

Sub-pathway: phosphatidylglycerol from CDP-diacylglycerol
Step 2 of 2: phosphatidylglycerophosphatase (EC 3.1.3.27). Genes: SAMN05421693_10790 (A0A1H9B3Q0)
  a 1,2-diacyl-sn-glycero-3-phospho-(1'-sn-glycero-3'-phosphate) + H2O = a 1,2-diacyl-sn-glycero-3-phospho-(1'-sn-glycerol) + phosphate [RHEA:33751]
